Glycerophospholipid metabolism - Microbacterium rhizosphaerae
KEGG pathway mrg00564
Organism: Microbacterium rhizosphaerae (Prokaryotes > Bacteria > Actinomycetota > Microbacterium)
Projected from a reference pathway through KEGG orthologs, so not all of it need apply to this organism.
Class: Metabolism > Lipid metabolism

[Reactions]
Phosphatidate => CDP-diacylglycerol. CTP + Phosphatidate <=> Diphosphate + CDP-diacylglycerol (R01799, EC 2.7.7.41). Catalysed by phosphatidate cytidylyltransferase: SM116_10445.
1,2-Diacyl-sn-glycerol => Phosphatidate. ATP + 1,2-Diacyl-sn-glycerol <=> ADP + Phosphatidate (R02240, EC 2.7.1.107). Catalysed by diacylglycerol kinase (ATP): SM116_06180.
Phosphatidylcholine => Choline phosphate + 1,2-Diacyl-sn-glycerol. Phosphatidylcholine + H2O <=> 1,2-Diacyl-sn-glycerol + Choline phosphate (R01312, EC 3.1.4.3). Catalysed by phospholipase C: SM116_00045, SM116_01030, SM116_01745.
sn-Glycero-3-phosphocholine => sn-Glycerol 3-phosphate + Choline. sn-Glycero-3-phosphocholine + H2O <=> Choline + sn-Glycerol 3-phosphate (R01030, EC 3.1.4.46). Catalysed by glycerophosphoryl diester phosphodiesterase: SM116_04760, SM116_09900.
sn-Glycerol 3-phosphate <=> Glycerone phosphate. sn-Glycerol 3-phosphate + NAD+ <=> Glycerone phosphate + NADH + H+ (R00842, EC 1.1.1.94). Catalysed by glycerol-3-phosphate dehydrogenase (NAD(P)+): SM116_10700.
1-Acyl-sn-glycerol 3-phosphate => Phosphatidate. Phosphatidate + CoA <=> 1-Acyl-sn-glycerol 3-phosphate + Acyl-CoA (R02241, EC 2.3.1.51). Catalysed by 1-acyl-sn-glycerol-3-phosphate acyltransferase: SM116_06925, SM116_07770.
sn-Glycerol 3-phosphate <=> Glycerone phosphate. sn-Glycerol 3-phosphate + NADP+ <=> Glycerone phosphate + NADPH + H+ (R00844, EC 1.1.1.94). Catalysed by glycerol-3-phosphate dehydrogenase (NAD(P)+): SM116_10700.
sn-Glycerol 3-phosphate <=> Glycerone phosphate. sn-Glycerol 3-phosphate + FAD <=> Glycerone phosphate + FADH2 (R00848, EC 1.1.5.3). Catalysed by glycerol-3-phosphate dehydrogenase: SM116_05515, SM116_06190.
Phosphatidylethanolamine => Ethanolamine phosphate + 1,2-Diacyl-sn-glycerol. Phosphatidylethanolamine + H2O <=> 1,2-Diacyl-sn-glycerol + Ethanolamine phosphate (R02052, EC 3.1.4.3). Catalysed by phospholipase C: SM116_00045, SM116_01030, SM116_01745.
sn-Glycero-3-phosphoethanolamine => Ethanolamine + sn-Glycerol 3-phosphate. sn-Glycero-3-phosphoethanolamine + H2O <=> Ethanolamine + sn-Glycerol 3-phosphate (R01470, EC 3.1.4.46). Catalysed by glycerophosphoryl diester phosphodiesterase: SM116_04760, SM116_09900.
CDP-diacylglycerol => Phosphatidylglycerophosphate. CDP-diacylglycerol + sn-Glycerol 3-phosphate <=> CMP + Phosphatidylglycerophosphate (R01801, EC 2.7.8.5). Catalysed by CDP-diacylglycerol---glycerol-3-phosphate 3-phosphatidyltransferase: pgsA (SM116_06985).
Phosphatidylglycerol => 1,2-Diacyl-sn-glycerol + 1,2-Diacyl-sn-glycerol. Phosphatidylglycerol + H2O <=> 1,2-Diacyl-sn-glycerol + sn-Glycerol 3-phosphate (R02027, EC 3.1.4.3). Catalysed by phospholipase C: SM116_00045, SM116_01030, SM116_01745.
Phosphatidylglycerol => Cardiolipin. 2 Phosphatidylglycerol <=> Cardiolipin + Glycerol (R07390, EC 2.7.8.-). Catalysed by cardiolipin synthase A/B: cls (SM116_00320), cls (SM116_02365).
